Protein lipoylation via endogenous pathway in Seongchinamella unica

Class: Protein modification. Proteins placed by automatic annotation (unreviewed entries).

Sub-pathway: protein N(6)-(lipoyl)lysine from octanoyl-[acyl-carrier-protein]
Step 1 of 2: lipoyl(octanoyl) transferase (EC 2.3.1.181). Genes: lipB (E2F43_13010, A0A4R5LPV3)
  octanoyl-[ACP] + L-lysyl-[protein] = N(6)-octanoyl-L-lysyl-[protein] + holo-[ACP] + H(+) [RHEA:17665]
Step 2 of 2: lipoyl synthase (EC 2.8.1.8). Genes: lipA (E2F43_16405, A0A4R5LNN7)
  [[Fe-S] cluster scaffold protein carrying a second [4Fe-4S](2+) cluster] + N(6)-octanoyl-L-lysyl-[protein] + 2 oxidized [2Fe-2S]-[ferredoxin] + 2 S-adenosyl-L-methionine + 4 H(+) = [[Fe-S] cluster scaffold protein] + N(6)-[(R)-dihydrolipoyl]-L-lysyl-[protein] + 4 Fe(3+) + 2 hydrogen sulfide + 2 5'-deoxyadenosine + 2 L-methionine + 2 reduced [2Fe-2S]-[ferredoxin] [RHEA:16585]
